Organism: Paenirhodobacter ferrireducens. Proteins placed by automatic annotation (unreviewed entries).

Sub-pathway: L-serine from 3-phospho-D-glycerate
Step 1 of 3: phosphoglycerate dehydrogenase (EC 1.1.1.95); 2-oxoglutarate reductase (EC 1.1.1.399). Genes: EOW65_09605 (A0A443LHU7)
  (2R)-3-phosphoglycerate + NAD(+) = 3-phosphooxypyruvate + NADH + H(+) [RHEA:12641]
  (R)-2-hydroxyglutarate + NAD(+) = 2-oxoglutarate + NADH + H(+) [RHEA:49612]
Step 2 of 3: phosphoserine transaminase (EC 2.6.1.52). Genes: EOW65_09600 (A0A443LI65)
  O-phospho-L-serine + 2-oxoglutarate = 3-phosphooxypyruvate + L-glutamate [RHEA:14329]
Step 3 of 3: phosphoserine phosphatase (EC 3.1.3.3). Genes: serB (EOW65_09595, A0A443LHS8)
  O-phospho-L-serine + H2O = L-serine + phosphate [RHEA:21208]
  O-phospho-D-serine + H2O = D-serine + phosphate [RHEA:24873]

Pathway: L-serine biosynthesis (amino-acid biosynthesis) in Paenirhodobacter ferrireducens.
